L-valine degradation in Pseudidiomarina insulisalsae

Class: Amino-acid degradation. Proteins placed by automatic annotation (unreviewed entries).

Member: 3-hydroxyisobutyrate dehydrogenase (EC 1.1.1.31). Genes: mmsB (CWI71_10430, A0A432YC26)
  3-hydroxy-2-methylpropanoate + NAD(+) = 2-methyl-3-oxopropanoate + NADH + H(+) [RHEA:17681]
